luteolinidin 5-O-glucoside biosynthesis

Organism: Glycine max
Source: SoyCyc table of 20230103 (computationally predicted pathway/genome database)

Reaction steps:
1. (2S)-eriodictyol + NADPH + 2 H+ => luteoforol + NADP+ (EC 1.1.1.234; RXN-14422)
   no enzyme is linked to this step in the database
2. luteoforol + dioxygen + 2-oxoglutarate + H+ => luteolinidin + succinate + CO2 + 2 H2O (EC 1.14.20.-; RXN-14423)
   no enzyme is linked to this step in the database
3. UDP-α-D-glucose + luteolinidin => luteolinidin 5-O-glucoside + UDP + 2 H+ (EC 2.4.1.-; RXN-14424)
   enzyme: luteolinidin 5-O-glucosyltransferase, encoded by Glyma.04G115300

Genes (1): Glyma.04G115300

Identifier: PWY-7252
Pathway class: Anthocyanin Biosynthesis
Linked pathways: (2S)-eriodictyol -> luteolin biosynthesis
Expected taxonomic range: Viridiplantae
Expected taxonomic range: Viridiplantae
References: PMID 11402179, 15944692, 16832053, 12667486, 20458497

Summary (from the reference record of this pathway):
Anthocyanins can be divided in two groups, the common 3-hydroxyanthocyanins which bear a hydroxyl group at the 3-position of the C-ring and the rare 3-deoxyanthocyanidins which are lacking this hydroxyl group. 3-Deoxyanthocyanidins are found mostly in mosses and ferns and have been reported in higher plants especially in the New World angiosperm families Gesneriaceae and Bignoniaceae and some members of the Poaceae such as maize, sorghum and sugarcane. In the highly developed Gesneriaceae species the 3-deoxyanthocyanidins are mostly involved in providing orange-red to scarlet flower colors which have been discussed as attractants for bird pollinators. In addition, they are known to be induced as phytoalexins in response to pathogenic attacks in apple and sorghum [PMID 12667486]. The occurrence of the 3-deoxyanthocyanidins apigeninidin and luteolinidin (this pathway) has been reported from petals of Sinningia cardinalis and silk tissue of maize. Both 3-deoxyanthocyanidins are precursors to the corresponding 5-O-glucosides, i.e. apigeninidin 5-O-glucoside (see apigeninidin 5-O-glucoside biosynthesis) and luteolinidin 5-O-glucoside (this pathway) and the polymerized phlobaphenes in maize [PMID 11402179]. The first committed step of the pathway is the reduction of the respective flavanones forming flavan 4-ols. The structures of the flavan 4-ols have been questioned and a retrodihydrochalcone structure (2,4,4',6-tetrahydroxydihydrochalcone) proposed instead. However, further research is needed to address this question in more detail. Eriodictyol is the flavanone that starts the luteolinidin 5-O-glucoside biosynthesis. The flavanone 4-reductase catalyzing this reaction has been purified and characterized from Sinningia and maize. It could be demonstrated that the enzyme had a dual activity as it also accepted dihydroflavonols, hence acted as dihydroflavonol 4-reductase (DFR)/flavanone 4-reductase (FNR). The formation of 3-deoxyanthocyanins is influenced by the activity of the flavonoid 3-hydroxylase (F3H), an enzyme involved in the formation of 3-hydroxyanthocyanins, which also competes for the available flavanones. Is the F3H inhibited, e.g in prohexadione-calcium treated Malus [PMID 12667486] or naturally absent or suppressed in certain genotypes the flavanone 4-reductase directs the substrate flow towards the 3-deoxyanthocyanin biosynthesis as no flavan-3,4-diols are available for the dihydroflavonol 4-reductase to act on. The specific anthocyanidin synthase activity which converts the flavanones (here luteoforol) to the 3-deoxyanthocyanidins, i.e. luteolinidin has been shown to be expressed in petals of Sinningia but has not yet been purified and characterized. The final step in the pathway is the formation of the 5-O-glucosides which is catalyzed by the 3-deoxyanthocyanin 5-Oglucosyltransferase. This enzyme has been identified and biochemically characterized in petals of Sinningia cardinalis and shown to be very specific for the 3-deoxyanthocyanidins luteolinidin (this pathway) and apigeninidin because it did not accept any other flavonoid substrates (flavonols, flavones, flavanones, 3-hydroxyanthocyanidins) [PMID 20458497]. It has been classified as an UGT88 enzyme, a phylogenetic clade which involves anthocyanidin 5,3-O-glycosyltransferase (see rose anthocyanin biosynthesis I (via cyanidin 5-O-β-D-glucoside)) [PMID 15944692] and chalcone 4'-O-glucosyltransferase (see aurone biosynthesis) [PMID 16832053].
